A KEGG organism pathway
Organism: Acinonyx jubatus (cheetah) (Eukaryotes > Animals > Mammals > Carnivora)
The steps and any description are KEGG's general ones. This genome's genes are matched to them by orthology.

## Genes
* 106981799: membrane cofactor protein [K04007]
* 106981800: membrane cofactor protein-like isoform X2 [K04007]
* CD80 (106968282): T-lymphocyte activation antigen CD80 isoform X1 [K05412]
* CD86 (106984101): T-lymphocyte activation antigen CD86 isoform X2 [K05413]
* CXADR (106973157): coxsackievirus and adenovirus receptor isoform X4 [K06788]

This pathway is Virion - Adenovirus - Acinonyx jubatus (cheetah).
KEGG pathway aju03267
Class: Genetic Information Processing > Information processing in viruses
